seleno-amino acid biosynthesis (plants) in Heterosigma akashiwo
Subsystem of 16bestgem Heterosigma akashiwo, a genome-scale metabolic model of Heterosigma akashiwo. It holds 3 reactions and 22 genes.

- L-selenocystathionine + H2O -> seleno-L-homocysteine + pyruvate + ammonium in the cytosol. Selenocystathionine L-homocysteine-lyase (deaminating), encoded by (H_akashiwo_Contig2721_4_1) or (H_akashiwo_Contig1119_6_1) or (H_akashiwo_Contig1064_1_1 and H_akashiwo_Contig375_11_1) or (H_akashiwo_Contig375_11_1) or (H_akashiwo_Contig375_10_1) or (H_akashiwo_Contig2721_6_1) or (H_akashiwo_Contig375_12_1) or (H_akashiwo_Contig944_7_1).
- L-serine + acetyl-CoA -> O-acetyl-L-serine + coenzyme A in the cytosol. serine O-acetyltransferase, encoded by (H_akashiwo_Contig150_14_1) or (H_akashiwo_Contig426_3_1) or (H_akashiwo_Contig273_4_1) or (H_akashiwo_Contig242_3_1) or (H_akashiwo_Contig550_1_1 and H_akashiwo_Contig497_2_1) or (H_akashiwo_Contig626_10_1).
- O-acetyl-L-serine + hydrogen selenide -> acetate + H+ + L-selenocysteine in the cytosol. O3-Acetyl-L-serine acetate-lyase (adding hydrogen sulfide), encoded by (H_akashiwo_Contig400_15_1) or (H_akashiwo_Contig2210_2_1 and H_akashiwo_Contig9_65_1) or (H_akashiwo_Contig1119_6_1) or (H_akashiwo_Contig300_5_1) or (H_akashiwo_Contig9_65_1 and H_akashiwo_Contig2210_2_1 and H_akashiwo_Contig1698_4_1 and H_akashiwo_Contig300_5_1) or (H_akashiwo_Contig300_7_1) or (H_akashiwo_Contig269_14_1).

Genes: H_akashiwo_Contig400_15_1, H_akashiwo_Contig2210_2_1, H_akashiwo_Contig9_65_1, H_akashiwo_Contig1119_6_1, H_akashiwo_Contig300_5_1, H_akashiwo_Contig1698_4_1, H_akashiwo_Contig300_7_1, H_akashiwo_Contig269_14_1, H_akashiwo_Contig2721_4_1, H_akashiwo_Contig1064_1_1, H_akashiwo_Contig375_11_1, H_akashiwo_Contig375_10_1, H_akashiwo_Contig2721_6_1, H_akashiwo_Contig375_12_1, H_akashiwo_Contig944_7_1, H_akashiwo_Contig150_14_1, H_akashiwo_Contig426_3_1, H_akashiwo_Contig273_4_1, H_akashiwo_Contig242_3_1, H_akashiwo_Contig550_1_1, H_akashiwo_Contig497_2_1, H_akashiwo_Contig626_10_1